L-kynurenine degradation in Roseisalinus antarcticus

Class: Amino-acid degradation. Proteins placed by automatic annotation (unreviewed entries).

Sub-pathway: L-alanine and anthranilate from L-kynurenine
Step 1 of 1: kynureninase (EC 3.7.1.3). Genes: kynU (ROA7023_01575, A0A1Y5SGU9)
  L-kynurenine + H2O = anthranilate + L-alanine + H(+) [RHEA:16813]
  3-hydroxy-L-kynurenine + H2O = 3-hydroxyanthranilate + L-alanine + H(+) [RHEA:25143]
